Protein digestion and absorption - Rhinolophus ferrumequinum (greater horseshoe bat)
KEGG pathway rfq04974
Organism: Rhinolophus ferrumequinum (greater horseshoe bat) (Eukaryotes > Animals > Mammals > Chiroptera)
Derived from the reference map by orthology, which does not show that the pathway is active here.
Class: Organismal Systems > Digestive system

[Interactions and regulation (reference wiring, genes placed by orthology)]
  Hydrochloric acid activates 117030571 [PGA]/117030994 [PGA].

[Genes]
  DPP4 (117025802): dipeptidyl peptidase 4 [K01278; EC 3.4.14.5]
  PRCP (117031076): lysosomal Pro-X carboxypeptidase isoform X1 [K01285; EC 3.4.16.2]
  CPB1 (117037814): carboxypeptidase B [K01291; EC 3.4.17.2]
  CPA2 (117018175): carboxypeptidase A2 [K01298; EC 3.4.17.15]
  CPB2 (117021276): carboxypeptidase B2 [K01300; EC 3.4.17.20]
  117034905: chymotrypsinogen B [K01310; EC 3.4.21.1]
  117035023: chymotrypsinogen 2 [K01310; EC 3.4.21.1]
  PRSS2 (117018110): trypsin-2 [K01312; EC 3.4.21.4]
  117018111: trypsin [K01312; EC 3.4.21.4]
  117027390: chymotrypsin-like elastase family member 3B [K01345; EC 3.4.21.70]
  117027312: chymotrypsin-like elastase family member 2A [K01346; EC 3.4.21.71]
  MME (117033273): neprilysin [K01389; EC 3.4.24.11]
  MEP1A (117015283): meprin A subunit alpha [K01395; EC 3.4.24.18]
  FXYD2 (117030253): sodium/potassium-transporting ATPase subunit gamma-like isoform X1 [K01538]
  ATP1A1 (117014324): sodium/potassium-transporting ATPase subunit alpha-1 [K01539; EC 7.2.2.13]
  117014362: sodium/potassium-transporting ATPase subunit alpha-2 isoform X1 [K01539; EC 7.2.2.13]
  ATP1A3 (117035060): sodium/potassium-transporting ATPase subunit alpha-3 [K01539; EC 7.2.2.13]
  ATP1B2 (117013437): sodium/potassium-transporting ATPase subunit beta-2 [K01540]
  ATP1B1 (117015117): sodium/potassium-transporting ATPase subunit beta-1 [K01540]
  ATP1B4 (117035942): protein ATP1B4 [K01540]
  ATP1B3 (117037170): sodium/potassium-transporting ATPase subunit beta-3 [K01540]
  KCNE3 (117031348): potassium voltage-gated channel Isk-related subfamily E member 3 [K04897]
  KCNK5 (117020075): potassium channel subfamily K member 5 [K04916]
  KCNQ1 (117029982): potassium voltage-gated channel KQT-like subfamily member 1 [K04926]
  KCNN4 (117035504): intermediate conductance calcium-activated potassium channel protein 4 [K04945]
  KCNJ13 (117025780): potassium inwardly-rectifying channel subfamily J member 13 [K05006]
  SLC6A19 (117025333): sodium-dependent neutral amino acid transporter B(0)AT1 [K05334]
  SLC1A1 (117032255): solute carrier family 1 (neuronal/epithelial high affinity glutamate transporter), member 1 [K05612]
  SLC1A5 (117035151): solute carrier family 1 (neutral amino acid transporter), member 5 [K05616]
  SLC8A3 (117023466): sodium/calcium exchanger 3 isoform X1 [K05849]
  SLC8A1 (117032937): sodium/calcium exchanger 1 isoform X1 [K05849]
  SLC8A2 (117034406): sodium/calcium exchanger 2 isoform X1 [K05849]
  117030571: pepsin A isoform X1 [K06002; EC 3.4.23.1]
  117030994: pepsin F-like [K06002; EC 3.4.23.1]
  COL1A2 (117012341): collagen alpha-2(I) chain [K06236]
  COL1A1 (117013537): collagen alpha-1(I) chain [K06236]
  COL4A2 (117021788): collagen alpha-2(IV) chain [K06237]
  COL4A1 (117021789): collagen alpha-1(IV) chain [K06237]
  COL4A6 (117022417): collagen alpha-6(IV) chain [K06237]
  COL4A4 (117025810): collagen alpha-4(IV) chain [K06237]
  COL4A3 (117025811): collagen alpha-3(IV) chain [K06237]
  COL4A5 (117026250): collagen alpha-5(IV) chain isoform X1 [K06237]
  COL6A3 (117025867): collagen alpha-3(VI) chain [K06238]
  COL6A1 (117033836): collagen alpha-1(VI) chain [K06238]
  COL6A2 (117036050): collagen alpha-2(VI) chain isoform X1 [K06238]
  COL6A5 (117036561): LOW QUALITY PROTEIN: collagen alpha-5(VI) chain [K06238]
  117036601: collagen alpha-4(VI) chain-like [K06238]
  COL6A6 (117036692): LOW QUALITY PROTEIN: collagen alpha-6(VI) chain [K06238]
  SLC3A2 (117030501): 4F2 cell-surface antigen heavy chain [K06519]
  COL18A1 (117033926): collagen alpha-1(XVIII) chain [K06823]
  COL17A1 (117036377): collagen type XVII alpha [K07603]
  COL9A3 (117015661): collagen alpha-3(IX) chain isoform X1 [K08131]
  COL9A1 (117020788): collagen alpha-1(IX) chain isoform X1 [K08131]
  COL9A2 (117027687): collagen alpha-2(IX) chain isoform X1 [K08131]
  COL12A1 (117018819): collagen type XII alpha [K08132]
  COL14A1 (117034149): collagen type XIV alpha [K08133]
  COL15A1 (117032535): collagen type XV alpha [K08135]
  SLC16A10 (117020417): MFS transporter, MCT family, solute carrier family 16 (monocarboxylic acid transporters), member 10 [K08187]
  MEP1B (117038642): meprin A subunit beta isoform X1 [K08606; EC 3.4.24.63]
  CPA1 (117018181): carboxypeptidase A1 [K08779; EC 3.4.17.1]
  CPA3 (117036872): mast cell carboxypeptidase A [K08780; EC 3.4.17.1]
  CTRL (117034798): chymotrypsin-like protease [K09632; EC 3.4.21.-]
  ACE2 (117022979): angiotensin-converting enzyme 2 [K09708; EC 3.4.17.23]
  SLC9A3 (117024892): solute carrier family 9 (sodium/hydrogen exchanger), member 3 [K12040]
  SLC7A8 (117023885): solute carrier family 7 (L-type amino acid transporter), member 8 [K13781]
  SLC7A7 (117024112): solute carrier family 7 (L-type amino acid transporter), member 7 [K13867]
  SLC7A9 (117035182): solute carrier family 7 (L-type amino acid transporter), member 9/15 [K13868]
  SLC15A1 (117021514): solute carrier family 15 (oligopeptide transporter), member 1 [K14206]
  SLC38A2 (117028317): solute carrier family 38 (sodium-coupled neutral amino acid transporter), member 2 [K14207]
  XPNPEP2 (117023395): xaa-Pro aminopeptidase 2 isoform X1 [K14208; EC 3.4.11.9]
  SLC36A2 (117016399): solute carrier family 36 (proton-coupled amino acid transporter) [K14209]
  SLC36A1 (117016540): solute carrier family 36 (proton-coupled amino acid transporter) [K14209]
  117016613: solute carrier family 36 (proton-coupled amino acid transporter) [K14209]
  SLC36A4 (117030597): solute carrier family 36 (proton-coupled amino acid transporter) [K14209]
  SLC3A1 (117032772): neutral and basic amino acid transport protein rBAT [K14210]
  ELN (117025160): elastin [K14211]
  COL13A1 (117036170): collagen alpha-1(XIII) chain [K16617]
  COL7A1 (117037240): collagen type VII alpha [K16628]
  COL21A1 (117015192): collagen type XXI alpha [K16629]
  COL22A1 (117034183): collagen type XXII alpha [K16630]
  COL10A1 (117020301): collagen type X alpha [K19479]
  COL2A1 (117029195): collagen alpha-1(II) chain isoform X1 [K19719]
  COL3A1 (117026090): collagen alpha-1(III) chain [K19720]
  COL11A1 (117014802): collagen alpha-1(XI) chain isoform X1 [K19721]
  COL11A2 (117020287): collagen alpha-2(XI) chain isoform X1 [K19721]
  COL5A2 (117026068): LOW QUALITY PROTEIN: collagen alpha-2(V) chain [K19721]
  COL24A1 (117026519): collagen alpha-1(XXIV) chain [K19721]
  COL5A1 (117031716): collagen alpha-1(V) chain isoform X1 [K19721]
  COL27A1 (117031840): collagen alpha-1(XXVII) chain isoform X1 [K19721]
  COL5A3 (117038248): collagen alpha-3(V) chain [K19721]
  COL8A1 (117012121): collagen type VIII alpha [K23455]
  COL8A2 (117027754): collagen type VIII alpha [K23455]
  COL28A1 (117012531): collagen type XXVIII alpha [K23619]
  COL16A1 (117027723): collagen type XVI alpha [K24339]
  COL19A1 (117020298): collagen alpha-1(XIX) chain [K24340]
  COL23A1 (117016934): collagen alpha-1(XXIII) chain [K24355]
  COL25A1 (117022327): collagen alpha-1(XXV) chain [K24356]
  COL20A1 (117016041): collagen type XX alpha [K24357]
  COL26A1 (117024469): collagen type XXVI alpha (EMI domain-containing protein 2) [K24358]
